A KEGG organism pathway
Organism: Paenibacillus yonginensis (Prokaryotes > Bacteria > Bacilli > Paenibacillus)
Derived from the reference map by orthology, which does not show that the pathway is active here.

[Reaction sequence 1]
(1) L-Valine <=> 3-Methyl-2-oxobutanoic acid. L-Valine + 2-Oxoglutarate <=> 3-Methyl-2-oxobutanoic acid + L-Glutamate (R01214, EC 2.6.1.42). Catalysed by branched-chain amino acid aminotransferase: AWM70_08970, AWM70_13510.
(2) 3-Methyl-2-oxobutanoic acid => 2-Dehydropantoate. 5,10-Methylenetetrahydrofolate + 3-Methyl-2-oxobutanoic acid + H2O <=> Tetrahydrofolate + 2-Dehydropantoate (R01226, EC 2.1.2.11). Catalysed by 3-methyl-2-oxobutanoate hydroxymethyltransferase: AWM70_09685.
(3) 2-Dehydropantoate <=> (R)-Pantoate. (R)-Pantoate + NADP+ <=> 2-Dehydropantoate + NADPH + H+ (R02472, EC 1.1.1.169). Catalysed by 2-dehydropantoate 2-reductase: AWM70_03670, AWM70_11380.
(4) New starting compound: L-Aspartate => beta-Alanine. L-Aspartate <=> beta-Alanine + CO2 (R00489, EC 4.1.1.11). Catalysed by aspartate 1-decarboxylase: AWM70_09675.
(5) (R)-Pantoate + beta-Alanine => Pantothenate. ATP + (R)-Pantoate + beta-Alanine <=> AMP + Diphosphate + Pantothenate (R02473, EC 6.3.2.1). Catalysed by pantoate--beta-alanine ligase: AWM70_09680.

[Reaction sequence 2]
(1) Pantothenate => D-4'-Phosphopantothenate. ATP + Pantothenate <=> ADP + D-4'-Phosphopantothenate (R03018, EC 2.7.1.33). Catalysed by type III pantothenate kinase: AWM70_18760.
(2) D-4'-Phosphopantothenate => (R)-4'-Phosphopantothenoyl-L-cysteine. CTP + D-4'-Phosphopantothenate + L-Cysteine <=> CMP + Diphosphate + (R)-4'-Phosphopantothenoyl-L-cysteine (R04231, EC 6.3.2.5). Catalysed by phosphopantothenoylcysteine decarboxylase / phosphopantothenate---cysteine ligase: AWM70_10615.
(3) (R)-4'-Phosphopantothenoyl-L-cysteine => Pantetheine 4'-phosphate. (R)-4'-Phosphopantothenoyl-L-cysteine <=> Pantetheine 4'-phosphate + CO2 (R03269, EC 4.1.1.36). Catalysed by phosphopantothenoylcysteine decarboxylase / phosphopantothenate---cysteine ligase: AWM70_10615.
(4) Pantetheine 4'-phosphate <=> Dephospho-CoA. ATP + Pantetheine 4'-phosphate <=> Diphosphate + Dephospho-CoA (R03035, EC 2.7.7.3). Catalysed by pantetheine-phosphate adenylyltransferase: coaD (AWM70_04635).
(5) Dephospho-CoA => CoA. ATP + Dephospho-CoA <=> ADP + CoA (R00130, EC 2.7.1.24). Catalysed by dephospho-CoA kinase: AWM70_03535.

[Reaction sequence 3]
(1) Uracil <=> 5,6-Dihydrouracil. 5,6-Dihydrouracil + NAD+ <=> Uracil + NADH + H+ (R00977, EC 1.3.1.1). Catalysed by dihydropyrimidine dehydrogenase (NAD+) subunit PreT: AWM70_15920; dihydropyrimidine dehydrogenase (NAD+) subunit PreA: AWM70_15915.
(2) 5,6-Dihydrouracil => 3-Ureidopropionate. 5,6-Dihydrouracil + H2O <=> 3-Ureidopropionate (R02269, EC 3.5.2.2). Catalysed by dihydropyrimidinase: AWM70_15910.
(3) 3-Ureidopropionate => beta-Alanine. 3-Ureidopropionate + H2O <=> beta-Alanine + CO2 + Ammonia (R00905, EC 3.5.1.6). Catalysed by beta-ureidopropionase / N-carbamoyl-L-amino-acid hydrolase: AWM70_17875.
(4) New starting compound: Thymine => (R)-5,6-Dihydrothymine. (R)-5,6-Dihydrothymine + NAD+ <=> Thymine + NADH + H+ (R11026, EC 1.3.1.1). Catalysed by dihydropyrimidine dehydrogenase (NAD+) subunit PreT: AWM70_15920; dihydropyrimidine dehydrogenase (NAD+) subunit PreA: AWM70_15915.
(5) (R)-5,6-Dihydrothymine => (R)-3-Ureidoisobutyrate. (R)-5,6-Dihydrothymine + H2O <=> (R)-3-Ureidoisobutyrate (R03055, EC 3.5.2.2). Catalysed by dihydropyrimidinase: AWM70_15910.
(6) (R)-3-Ureidoisobutyrate => (R)-3-Amino-2-methylpropanoate. (R)-3-Ureidoisobutyrate + H2O <=> (R)-3-Amino-2-methylpropanoate + CO2 + Ammonia (R04666, EC 3.5.1.6). Catalysed by beta-ureidopropionase / N-carbamoyl-L-amino-acid hydrolase: AWM70_17875.

[Further reactions]
- 3-Aminopropanal => beta-Alanine. 3-Aminopropanal + NAD+ + H2O <=> beta-Alanine + NADH + H+ (R00904, EC 1.2.1.3). Catalysed by aldehyde dehydrogenase (NAD+): AWM70_02095.
- CoA + Apo-[acyl-carrier protein] => Acyl-carrier protein + Adenosine 3',5'-bisphosphate. CoA + Apo-[acyl-carrier protein] <=> Adenosine 3',5'-bisphosphate + Acyl-carrier protein (R01625, EC 2.7.8.7). Catalysed by holo-[acyl-carrier protein] synthase: AWM70_21980.
- Pyruvate => (S)-2-Acetolactate. (S)-2-Acetolactate + CO2 <=> 2 Pyruvate (R00226, EC 2.2.1.6). Catalysed by acetolactate synthase I/II/III large subunit: AWM70_02465, AWM70_02670, AWM70_15135, AWM70_20050; acetolactate synthase I/III small subunit: AWM70_02675.
- (S)-2-Acetolactate => (R)-2,3-Dihydroxy-3-methylbutanoate. (R)-2,3-Dihydroxy-3-methylbutanoate + NADP+ <=> (S)-2-Acetolactate + NADPH + H+ (R04439, EC 1.1.1.86). Catalysed by ketol-acid reductoisomerase: AWM70_02680.
- (R)-2,3-Dihydroxy-3-methylbutanoate => 3-Methyl-2-oxobutanoic acid. (R)-2,3-Dihydroxy-3-methylbutanoate <=> 3-Methyl-2-oxobutanoic acid + H2O (R04441, EC 4.2.1.9). Catalysed by dihydroxy-acid dehydratase: AWM70_13065.
- Pantetheine => Pantetheine 4'-phosphate. ATP + Pantetheine <=> ADP + Pantetheine 4'-phosphate (R02971, EC 2.7.1.33). Catalysed by type III pantothenate kinase: AWM70_18760.
- N-((R)-Pantothenoyl)-L-cysteine => (R)-4'-Phosphopantothenoyl-L-cysteine. ATP + N-((R)-Pantothenoyl)-L-cysteine <=> ADP + (R)-4'-Phosphopantothenoyl-L-cysteine (R04391, EC 2.7.1.33). Catalysed by type III pantothenate kinase: AWM70_18760.

Name of this pathway: Pantothenate and CoA biosynthesis - Paenibacillus yonginensis
KEGG pathway pyg00770
Class: Metabolism > Metabolism of cofactors and vitamins

[Modules complete in this genome]
- Valine/isoleucine biosynthesis, pyruvate => valine / 2-oxobutanoate => isoleucine (M00019)
- Pyrimidine degradation, uracil => beta-alanine, thymine => 3-aminoisobutanoate (M00046)
- Pantothenate biosynthesis, valine/L-aspartate => pantothenate (M00119)
- Coenzyme A biosynthesis, pantothenate => CoA (M00120)
